Organism: Zea mays CML322
Source: MaizeGDB_E2P2_CML322 E2P2 pathway table (computationally predicted pathway/genome database)

Reaction steps:
1. cyanidin + UDP-α-D-glucose => cyanidin-3-O-β-D-glucoside + UDP + H+ (EC 2.4.1.115)
   enzyme: anthocyanidin 3-O-glucosyltransferase, encoded by Zm00025ab083450, Zm00025ab111400, Zm00025ab179350, Zm00025ab204220, Zm00025ab204280, Zm00025ab334500, Zm00025ab388200
2. cyanidin-3-O-β-D-glucoside + UDP-α-D-xylose => cyanidin 3-O-β-D-sambubioside + UDP + H+ (EC 2.4.2.51)
   no enzyme is linked to this step in the database
3. cyanidin 3-O-β-D-sambubioside + (E)-4-coumaroyl-CoA + H+ => cyanidin 3-O-β-D-(p-coumaroyl)-sambubioside + coenzyme A (EC 2.3.1)
   no enzyme is linked to this step in the database
4. cyanidin-3-O-β-D-glucoside + (E)-4-coumaroyl-CoA => cyanidin 3-O-β-D-p-coumaroylglucoside + coenzyme A (EC 2.3.1)
   no enzyme is linked to this step in the database
   follows step 1
5. cyanidin 3-O-β-D-p-coumaroylglucoside + UDP-α-D-xylose => cyanidin 3-O-β-D-(p-coumaroyl)-sambubioside + UDP (EC 2.4.2)
   no enzyme is linked to this step in the database
6. cyanidin 3-O-β-D-(p-coumaroyl)-sambubioside + UDP-α-D-glucose => cyanidin 3-O-[2"-O-(xylosyl)-6"-O-(p-coumaroyl) glucoside] 5-O-glucoside + UDP (EC 2.4.1)
   no enzyme is linked to this step in the database
   follows step 3
7. cyanidin 3-O-[2"-O-(xylosyl)-6"-O-(p-coumaroyl) glucoside] 5-O-glucoside + malonyl-CoA + H+ => cyanidin 3-O-[2"-O-(xylosyl)-6"-O-(p-coumaroyl) glucoside] 5-O-malonylglucoside + coenzyme A (EC 2.3.1)
   no enzyme is linked to this step in the database
8. cyanidin 3-O-[2"-O-(xylosyl)-6"-O-(p-coumaroyl) glucoside] 5-O-malonylglucoside + 1-O-sinapoyl-β-D-glucose => cyanidin 3-O-[2"-O-(2"'-O-(sinapoyl) xylosyl) 6"-O-(p-coumaroyl) glucoside] 5-O-[6""-O-(malonyl) glucoside + D-glucopyranose (EC 2.3.1)
   no enzyme is linked to this step in the database
9. cyanidin 3-O-[2"-O-(2"'-O-(sinapoyl) xylosyl) 6"-O-(p-coumaroyl) glucoside] 5-O-[6""-O-(malonyl) glucoside + 1-O-sinapoyl-β-D-glucose => cyanidin 3-O-[2"-O-(2"'-O-(sinapoyl) xylosyl) 6"-O-(p-O-(glucosyl)-p-coumaroyl) glucoside] 5-O-[6""-O-(malonyl) glucoside + sinapate + H+ (EC 2.4.1)
   no enzyme is linked to this step in the database

Genes (7): Zm00025ab083450, Zm00025ab111400, Zm00025ab179350, Zm00025ab204220, Zm00025ab204280, Zm00025ab334500, Zm00025ab388200

Pathway name: anthocyanidin modification (Arabidopsis)

Identifier: PWY-7450
Synonyms: Arabidopsis anthocyanin A11 biosynthesis
Pathway class: Anthocyanin Biosynthesis
Linked pathways: cyanidin -> anthocyanin biosynthesis
Evidence in the reference record: experimental
References: PMID 20035037, 11830144, 15807784, 21899608, 17425720, 17292360, 17600138, 23298714

Summary (from the reference record of this pathway):
The phenylpropanoid biosynthesis (see phenylpropanoid biosynthesis, initial reactions, phenylpropanoid biosynthesis) generates a multitude of compounds involved in structural integrity, plant defense and interactions with the biotic and abiotic environment [PMID 20035037]. It is also the gateway to a number of phenylpropanoid derivatives, for instance flavonoids which fulfill important roles in the reproduction and survival of plants. The model plant Arabidopsis thaliana represents the most thoroughly researched plant in terms of elucidating the biosynthetic routes, enzymes, encoding genes and regulatory aspects of the diverse compound classes originating from the basic phenylpropanoids. Descendants of this compounds, e.g. simple anthocyanins are often further modified by sequential hydroxylation, methylation, glucosylation and acylation which often results in complex anthocyanin structures such as the main anthocyanin found in Arabidopsis, i.e. -O-(2 [PMID 11830144]. Such modifications are discussed as metabolic events which may alter light-absorption properties, stabilize pigments, effect water solubility, lower enzymatic degradation and enhance their bioavailability in diet. The pathway depicted above describes the biosynthetic route of this compound also referred to as A11 according to the classification of [PMID 15807784]. Although the various steps leading to A11 have been enzymatically characterized and the reaction sequence is supported by experimental data certain modifications may still occur in a different order, for instance the xylosylation [PMID 21899608] or early acylation [PMID 17425720] of cyanidin-3-O-β-D-glucoside which is illustrated by the fork in the pathway which eventually merges into the formation of -O-xylosyl) 6. Nevertheless, in general the biosynthetic route to A11 is thought to proceed in a defined order rather than in a network of reactions [PMID 17425720]. Oftentimes enzymes catalyzing modification steps in secondary metabolism are characterized by broad substrate specificity and may not be identifiable through sequence homology which requires variegated approaches including transcriptomics and metabolomics analyses [PMID 17425720, 15807784, 17292360, 15908604]. The xylosylation at C-2" and the coumaryolation at C-6" appear to be the first modifications of cyanidin-3-O-β-D-glucoside because cyanidin 3,5-di-O-β-D-glucoside is not a suitable acceptor for the corresponding cyanidin 2"-xylosyltransferase [PMID 21899608] and cyanidin 6"-coumaroyltransferase [PMID 17425720]. Following the 5-O-glucosylation of -O-xylosyl) 6 [PMID 15807784] malonysation of the 5-Oglucose moiety is next because the cyanidin 5-O-glucoside 6"-O-malonyltransferase (5MaT) does not accept more advanced modified cyanide where the coumaroyl group has been further glucosylated [PMID 17292360]. In vivo experiments with Arabidopsis mutants with a knocked out serine carboxypeptidase-like (SCPL) enzyme that catalyzes sinapoylation indicate that this is the second to last step in the A11 formation [PMID 17600138] which biosynthesis is finalized by an acylglucose dependent anthocyanin glucosyltransferase [PMID 23298714].
